D-ribose degradation in Cryptococcus floricola

Class: Carbohydrate metabolism. Proteins placed by automatic annotation (unreviewed entries).

Sub-pathway: D-ribose 5-phosphate from beta-D-ribopyranose
Step 2 of 2: ribokinase (EC 2.7.1.15). Genes: B9479_006431 (A0A5D3AQC7)
  D-ribose + ATP = D-ribose 5-phosphate + ADP + H(+) [RHEA:13697]
